A KEGG organism pathway
Organism: Sinirhodobacter sp. HNIBRBA609 (Prokaryotes > Bacteria > Alphaproteobacteria > Paenirhodobacter)
Derived from the reference map by orthology, which does not show that the pathway is active here.

Genes
- recJ (O5O51_11980): single-stranded-DNA-specific exonuclease RecJ [K07462; EC 3.1.-.-]
- ssb (O5O51_07490): single-stranded DNA-binding protein [K03111]
- recF (O5O51_00880): DNA replication/repair protein RecF [K03629]
- recO (O5O51_02540): DNA repair protein RecO [K03584]
- recR (O5O51_02380): recombination mediator RecR [K06187]
- recA (O5O51_07140): recombinase RecA [K03553]
- polA (O5O51_02135): DNA polymerase I [K02335; EC 2.7.7.7]
- ruvA (O5O51_13120): Holliday junction branch migration protein RuvA [K03550]
- ruvB (O5O51_13125): Holliday junction branch migration DNA helicase RuvB [K03551; EC 5.6.2.4]
- ruvC (O5O51_13115): crossover junction endodeoxyribonuclease RuvC [K01159; EC 3.1.21.10]
- recG (O5O51_07245): ATP-dependent DNA helicase RecG [K03655; EC 5.6.2.4]
- dnaE (O5O51_03145): DNA polymerase III subunit alpha [K02337; EC 2.7.7.7]
- dnaN (O5O51_00875): DNA polymerase III subunit beta [K02338; EC 2.7.7.7]
- O5O51_02390: DNA polymerase III subunit gamma/tau [K02343; EC 2.7.7.7]
- O5O51_14835: DNA polymerase III subunit delta [K02340; EC 2.7.7.7]
- O5O51_11025: DNA polymerase III subunit delta' [K02341; EC 2.7.7.7]
- O5O51_03845: exonuclease domain-containing protein [K02342; EC 2.7.7.7]
- dnaQ (O5O51_15660): DNA polymerase III subunit epsilon [K02342; EC 2.7.7.7]
- O5O51_08585: DNA polymerase III subunit chi [K02339; EC 2.7.7.7]
- O5O51_13085: primosomal protein N' [K04066; EC 5.6.2.4]

Name of this pathway: Homologous recombination - Sinirhodobacter sp. HNIBRBA609
KEGG pathway sinr03440
Class: Genetic Information Processing > Replication and repair

Homologous recombination (HR) is essential for the accurate repair of DNA double-strand breaks (DSBs), potentially lethal lesions. HR takes place in the late S-G2 phase of the cell cycle and involves the generation of a single-stranded region of DNA, followed by strand invasion, formation of a Holliday junction, DNA synthesis using the intact strand as a template, branch migration and resolution. It is investigated that RecA/Rad51 family proteins play a central role. The breast cancer susceptibility protein Brca2 and the RecQ helicase BLM (Bloom syndrome mutated) are tumor suppressors that maintain genome integrity, at least in part, through HR.
